Oxidative phosphorylation in Micrococcus terreus

Class: Energy metabolism. Proteins placed by automatic annotation (unreviewed entries).

Member: cytochrome-c oxidase (EC 7.1.1.9). Genes: SAMN04487966_10428 (A0A1I7MK63)
  4 Fe(II)-[cytochrome c] + O2 + 8 H(+)(in) = 4 Fe(III)-[cytochrome c] + 2 H2O + 4 H(+)(out) [RHEA:11436]
